Organism: Rattus norvegicus (translated from human by orthology)
Evidence: text mining, prediction, high-throughput screens or automatic expansion of pathway diagrams; not curated as such by hand

Text-mined or predicted regulation:
- Fos (Protein c-Fos) regulates transcription of [this gene product] [ENCODE-proximal, PAZAR, DoRothEA confidence D; PMID 20139302]
- Transcription factors without a cited paper, each regulates transcription of [this gene product]: A0A8I5ZMQ8, Foxa1, Hnf4a [ENCODE-distal, PAZAR, DoRothEA confidence D]; A6IXY6, A6JIQ4, A6K7B1, A6KID6, Cebpb, Fosl2, Hnf4g, Rad21, Rxra [ENCODE-distal]; A6J8V5, A6JNT8, Bcl11a, Bclaf1, Bdp1, Gata1, Gtf2b, Gtf2f1, Kat2a, Mef2a, Mef2c, Mxi1, Nr3c1, Pax5, Polr3a, Sin3a, Sirt6, Srebf1, Taf1, Taf7, Tcf12, Trim28, Usf2 [ENCODE-proximal]; A6JMJ5, A6JX14, A6K0R2, A6KIC0, Bach2, Etv4, Foxm1, Klf5, Sp4, Tfdp1, Tgif2 [ReMap, DoRothEA confidence D]; A6KC47, Esr1, Foxp1, Gata3, Mitf, Prdm14, Runx1, Tfap2c, Zfp263 [PAZAR, DoRothEA confidence D]; E2f2 [RegNetwork, TRED, DoRothEA confidence D]; Ep300, Jun, Jund, Sp1, Tbp [ENCODE-distal, ENCODE-proximal]; Ets1, Gata2, Tal1 [ENCODE-proximal, PAZAR, DoRothEA confidence D]; Irf3 [ARACNe-GTEx, ENCODE-proximal, ReMap, DoRothEA confidence C]; Nfya, Nfyb [ENCODE-proximal, ReMap, DoRothEA confidence D]; Spi1 [JASPAR, PAZAR, DoRothEA confidence C]
- Transcription factors without a cited paper, each represses transcription of [this gene product]: Gli2 [TFactS, DoRothEA confidence D]

Target: A0A8I6A7P3
Identifier: A0A8I6A7P3